# Traes_6AL_2BA02CAA9 targets (part 2 of 2)

Organism: Triticum aestivum
Source: PlantRegMap

Genes with the motif in their promoter, continued:
Traes_3DS_685ADF2BB, Traes_3DS_8A670B311, Traes_3DS_90761E761, Traes_3DS_9E8284A2D, Traes_3DS_B09FCF145, Traes_3DS_B7D1D3B9D, Traes_3DS_BDA7E2864, Traes_3DS_C64946054, Traes_3DS_C8E6F6BD8, Traes_3DS_DD1FCDEB4, Traes_3DS_EE0DD8E0D, Traes_3DS_F6048CD91, Traes_3DS_FE3F9FD2F, Traes_4AL_005C75E88, Traes_4AL_0101FE8EB, Traes_4AL_01616F95B, Traes_4AL_0698C0D39, Traes_4AL_078D650CB, Traes_4AL_0C3D39404, Traes_4AL_10918EDAD, Traes_4AL_11BB67057, Traes_4AL_128D87047, Traes_4AL_164AE6949, Traes_4AL_1796AD49F, Traes_4AL_1E482A9B0,
Traes_4AL_236460BC3, Traes_4AL_24DE03338, Traes_4AL_28E188BF9, Traes_4AL_2972B9FCD, Traes_4AL_33DC06CA7, Traes_4AL_405CA738F, Traes_4AL_44A0F4086, Traes_4AL_4C3BBE546, Traes_4AL_4F8DD86CD, Traes_4AL_54EB84FD0, Traes_4AL_572B8E41B, Traes_4AL_59189C37E, Traes_4AL_5AA1DFD55, Traes_4AL_5BC6E4041, Traes_4AL_5D769AED8, Traes_4AL_622E46DDF, Traes_4AL_6411D2E1F, Traes_4AL_6EB40692B, Traes_4AL_70EBA0936, Traes_4AL_7D1F02B2F, Traes_4AL_844FA7809, Traes_4AL_92708BAA0, Traes_4AL_942AB76AE, Traes_4AL_99942CBEA, Traes_4AL_A2B0A2263,
Traes_4AL_ABB3BB09F, Traes_4AL_B00E23B2D, Traes_4AL_B34211946, Traes_4AL_B7C432896, Traes_4AL_BA55AB0FC, Traes_4AL_BAD962CFE, Traes_4AL_C3BFBE714, Traes_4AL_C3FEE3FC8, Traes_4AL_C8F8EA97C, Traes_4AL_D7702A458, Traes_4AL_D787CF1CC, Traes_4AL_D96490765, Traes_4AL_DAE4892A0, Traes_4AL_DDD5A1D05, Traes_4AL_E729F0E09, Traes_4AL_E8D42722D, Traes_4AL_F10FE420F, Traes_4AL_F41841521, Traes_4AL_FCD202B4A, Traes_4AL_FF224CCF6, Traes_4AS_1796AD49F, Traes_4AS_18B1C3691, Traes_4AS_1BEB20E15, Traes_4AS_32F564B49, Traes_4AS_4D943CB55,
Traes_4AS_5723F1A34, Traes_4AS_6411D2E1F, Traes_4AS_72AA3B278, Traes_4AS_776375B2E, Traes_4AS_7A955D191, Traes_4AS_830B0A199, Traes_4AS_887399584, Traes_4AS_90782D3E8, Traes_4AS_9A9C84490, Traes_4AS_A65A6BBBB, Traes_4AS_B97A404E2, Traes_4AS_BA12D96BA, Traes_4AS_C5AE1BBDD, Traes_4AS_D4EDEAF05, Traes_4AS_D81176DF4, Traes_4AS_DD10A5317, Traes_4AS_E52C5D2A7, Traes_4AS_E68FE3E5E, Traes_4AS_F4D4BB0B2, Traes_4AS_FF38617E5, Traes_4BL_04B01EA0C, Traes_4BL_0F72E76F1, Traes_4BL_287CE7BD0, Traes_4BL_29EF82F6F, Traes_4BL_3C2787B06,
Traes_4BL_3C635260F1, Traes_4BL_42CBC828B, Traes_4BL_498E7221D, Traes_4BL_658167E24, Traes_4BL_664A41517, Traes_4BL_6AD875D11, Traes_4BL_7D37E7483, Traes_4BL_87E61A2A8, Traes_4BL_89CE41009, Traes_4BL_91B539E41, Traes_4BL_96E367077, Traes_4BL_9CB9E3F96, Traes_4BL_9F48E3C72, Traes_4BL_A5536835C, Traes_4BL_A7009E4F5, Traes_4BL_B3BFE621F, Traes_4BL_B42CCCD3A, Traes_4BL_B84ED7C6C, Traes_4BL_BBD90FBEE, Traes_4BL_C247E3780, Traes_4BL_C43A8DD0D, Traes_4BL_CBEA6FC34, Traes_4BL_CC8E15D8A, Traes_4BL_CE7F9BB27, Traes_4BL_D01E3A8D7,
Traes_4BL_D19390F6D, Traes_4BL_D555D1967, Traes_4BL_DAFEC95DD, Traes_4BL_E5F9242FF, Traes_4BL_EB96605ED, Traes_4BL_F15E58CB7, Traes_4BL_F3DBEB2A2, Traes_4BL_F858A2E97, Traes_4BL_F9F543CB9, Traes_4BL_FA20E9D93, Traes_4BL_FAD962987, Traes_4BS_04E1530B3, Traes_4BS_08F3A9D92, Traes_4BS_0E622D4D5, Traes_4BS_1C192AB4C, Traes_4BS_256F7CDFD, Traes_4BS_28EB4B4F2, Traes_4BS_344A932261, Traes_4BS_3C51F0E6A, Traes_4BS_428349D13, Traes_4BS_5153E65D2, Traes_4BS_526B62D26, Traes_4BS_558BBF9C6, Traes_4BS_56EF3CDBD, Traes_4BS_57F165BB1,
Traes_4BS_5CA4192C6, Traes_4BS_626E24EB7, Traes_4BS_6DD89781C, Traes_4BS_6F5D1C1FF, Traes_4BS_74A58A8C9, Traes_4BS_77B906A4F, Traes_4BS_85666ADAF, Traes_4BS_880FA02AB, Traes_4BS_979B49D1A, Traes_4BS_9E2145C02, Traes_4BS_9EB135CC8, Traes_4BS_A201BFD97, Traes_4BS_A971C000D, Traes_4BS_A9D7BC762, Traes_4BS_AD5BC4F6E, Traes_4BS_ADA821068, Traes_4BS_AE99ED765, Traes_4BS_AF7A18C90, Traes_4BS_BCAB8BC16, Traes_4BS_BDB56BC90, Traes_4BS_CF10E79D3, Traes_4BS_D18B91410, Traes_4BS_D55D500BE, Traes_4BS_E46925D04, Traes_4BS_EE927A47A,
Traes_4BS_F7AE49D2E, Traes_4DL_03C293B02, Traes_4DL_058C3C05C, Traes_4DL_1AAF724AA1, Traes_4DL_22CD159AE, Traes_4DL_259779FAE, Traes_4DL_26ECC8DDC, Traes_4DL_3982EBE36, Traes_4DL_3C859E5EF, Traes_4DL_405632504, Traes_4DL_4E093FC8F, Traes_4DL_5C688784F, Traes_4DL_5DD2B4D14, Traes_4DL_607D70FB0, Traes_4DL_73DC40D7B, Traes_4DL_74C40D670, Traes_4DL_75F01F0D8, Traes_4DL_7ADC14F38, Traes_4DL_7E69E87FA, Traes_4DL_801F0C502, Traes_4DL_87C66D978, Traes_4DL_986C37E09, Traes_4DL_99168B17C, Traes_4DL_A4D4A24AF, Traes_4DL_A6EB59368,
Traes_4DL_B4CBFD6B4, Traes_4DL_BBC9318B0, Traes_4DL_C4A99BB83, Traes_4DL_C54AF0435, Traes_4DL_D5982E5C6, Traes_4DL_DE2B92459, Traes_4DL_E20CA4923, Traes_4DL_E3A58D0A5, Traes_4DL_F43569B45, Traes_4DL_FB37BA2A91, Traes_4DS_05A9B2D47, Traes_4DS_06A5CFDBB, Traes_4DS_142BBED77, Traes_4DS_1E47439C6, Traes_4DS_252B8880E, Traes_4DS_274FF8294, Traes_4DS_274FF82941, Traes_4DS_27BD74521, Traes_4DS_2DD6AA827, Traes_4DS_3FC7F86D4, Traes_4DS_5A9528945, Traes_4DS_5B42A01C3, Traes_4DS_5E78BC0FF, Traes_4DS_60601A9C4, Traes_4DS_79691C232,
Traes_4DS_7F2F2671B, Traes_4DS_970A7CA39, Traes_4DS_A5CD70F30, Traes_4DS_ADDF0A700, Traes_4DS_B0F4403F4, Traes_4DS_B4CD44FDE, Traes_4DS_B8A5D78BD, Traes_4DS_BABF96DAF, Traes_4DS_BE7FDCA21, Traes_4DS_BF6F9B9D5, Traes_4DS_D3834A8D2, Traes_4DS_D60EE7360, Traes_4DS_D70F0E360, Traes_4DS_DA077BB06, Traes_4DS_E92B3E802, Traes_4DS_F2C12DDE1, Traes_5AL_07C125B1C, Traes_5AL_087BA6E70, Traes_5AL_13784C39B, Traes_5AL_16F3640B6, Traes_5AL_1B106C16E, Traes_5AL_2525FF4C7, Traes_5AL_30909FA8D, Traes_5AL_3E0C865DF, Traes_5AL_4086A3AD9,
Traes_5AL_41044CC1A, Traes_5AL_4A718B292, Traes_5AL_55855F754, Traes_5AL_68C659562, Traes_5AL_6C9A5537F, Traes_5AL_703D73D1E, Traes_5AL_71C7235C8, Traes_5AL_74221C1C3, Traes_5AL_7BBF9A84C, Traes_5AL_8289D7825, Traes_5AL_83E515188, Traes_5AL_89B142460, Traes_5AL_89B430546, Traes_5AL_8BA8B1140, Traes_5AL_8EBDBA833, Traes_5AL_8F16AB90F, Traes_5AL_8F1BDED97, Traes_5AL_922FDD124, Traes_5AL_95F17EB07, Traes_5AL_AC0A32629, Traes_5AL_AFC4A8B99, Traes_5AL_B248F5775, Traes_5AL_BBF4F1174, Traes_5AL_C0E595204, Traes_5AL_C5F21415C,
Traes_5AL_CEA70B5C31, Traes_5AL_D3D01F561, Traes_5AL_D3DECBBBF, Traes_5AL_D61277B17, Traes_5AL_D613D4F93, Traes_5AL_D92EBA7A0, Traes_5AL_DE0132804, Traes_5AL_E2E09A685, Traes_5AL_F0A8C7FE0, Traes_5AL_F31F6E9EA, Traes_5AL_F3BAE66F1, Traes_5AL_F72B730FE, Traes_5AL_FB8A3A1BB, Traes_5AL_FEC6A9C12, Traes_5AS_0B794DAAE, Traes_5AS_0E5AB93FB, Traes_5AS_2612C2108, Traes_5AS_481FFD69C, Traes_5AS_4931A4B26, Traes_5AS_51689D8AF, Traes_5AS_5635A7123, Traes_5AS_693F754D9, Traes_5AS_7C28D2F48, Traes_5AS_7D519210E, Traes_5AS_7EA6D34BB,
Traes_5AS_9DD695C5E, Traes_5AS_A13385399, Traes_5AS_A928BA201, Traes_5AS_C2329FC49, Traes_5AS_C7A2BE5AD, Traes_5BL_0333145DD, Traes_5BL_0B54676EF, Traes_5BL_0B5C0ACAC, Traes_5BL_0B6F4D56C, Traes_5BL_0F0DEF5AD, Traes_5BL_0F4F3F17F, Traes_5BL_10BFBACCA, Traes_5BL_1534784E6, Traes_5BL_155563D7A, Traes_5BL_16D3D8BEC, Traes_5BL_19692FE2F, Traes_5BL_1CE9B2BCD, Traes_5BL_21461019D, Traes_5BL_273625E5A, Traes_5BL_29C66862B, Traes_5BL_2CB40EA34, Traes_5BL_2EB18F651, Traes_5BL_317E752B9, Traes_5BL_32B427727, Traes_5BL_37FF169AA,
Traes_5BL_3F9D3DFE8, Traes_5BL_4307AD540, Traes_5BL_467B077E3, Traes_5BL_47E0179A2, Traes_5BL_4A02EEC1A, Traes_5BL_4BCE2DBEF, Traes_5BL_4F4E0B862, Traes_5BL_50A355E47, Traes_5BL_50D7AD026, Traes_5BL_51DB820A1, Traes_5BL_5B3B8A50E, Traes_5BL_6343B4415, Traes_5BL_67973C9D9, Traes_5BL_67F21E70A, Traes_5BL_6E99418D1, Traes_5BL_7162BB735, Traes_5BL_7E9184D40, Traes_5BL_813CF7475, Traes_5BL_85E599AA7, Traes_5BL_8D136DB6F, Traes_5BL_909C78B37, Traes_5BL_94612A973, Traes_5BL_94E74ECFE, Traes_5BL_9627436AE, Traes_5BL_9D870658A,
Traes_5BL_A8B4F5EC6, Traes_5BL_ACFF1FF44, Traes_5BL_AED68C680, Traes_5BL_B00135D5A, Traes_5BL_B1507C3D8, Traes_5BL_B1986DF6E, Traes_5BL_B602E1225, Traes_5BL_B7B05C9AF, Traes_5BL_B7B05C9AF1, Traes_5BL_BB39BF1F9, Traes_5BL_C205AA973, Traes_5BL_C225C85AA, Traes_5BL_C503B8BA9, Traes_5BL_C863F7FA0, Traes_5BL_CCFB68EEE, Traes_5BL_CF6B4C6F9, Traes_5BL_D27214492, Traes_5BL_D412D28CC, Traes_5BL_D9B79B601, Traes_5BL_DA15C88FA, Traes_5BL_E17023FD1, Traes_5BL_E17ABC728, Traes_5BL_E220C7864, Traes_5BL_E2E0C1A3F, Traes_5BL_E38EF34AC,
Traes_5BL_E529AF3E8, Traes_5BL_E86097AA2, Traes_5BL_F42E0D205, Traes_5BL_F44A2FF82, Traes_5BL_F6BC648F3, Traes_5BL_FAB985C54, Traes_5BL_FD9E9A558, Traes_5BL_FE8F2FD481, Traes_5BS_197E3DE21, Traes_5BS_26F47C209, Traes_5BS_30C8FC241, Traes_5BS_31626C2DC, Traes_5BS_321AF7B69, Traes_5BS_3A20A1D8B, Traes_5BS_40B7DA6EE, Traes_5BS_46299431D, Traes_5BS_473644413, Traes_5BS_48F73E4F8, Traes_5BS_55D8701CA, Traes_5BS_577D58A57, Traes_5BS_6D6F7ED77, Traes_5BS_712780763, Traes_5BS_7BDE28375, Traes_5BS_7C0EA9D4A, Traes_5BS_8D619EADB,
Traes_5BS_A0C14702C, Traes_5BS_B1FFD1932, Traes_5BS_B590A9E51, Traes_5BS_BE51F4C30, Traes_5BS_C2ECA1414, Traes_5BS_C7EF934C9, Traes_5BS_CFBE4B8F1, Traes_5DL_02E63E038, Traes_5DL_09D3A9D11, Traes_5DL_0A52687C6, Traes_5DL_0E87C99E1, Traes_5DL_0EAE36D0E, Traes_5DL_111B3D6FF, Traes_5DL_12517DA71, Traes_5DL_1508FA05C, Traes_5DL_1B10D9E0E, Traes_5DL_1C22B645E, Traes_5DL_20D8E1E0E, Traes_5DL_2493B1734, Traes_5DL_294C4EDB3, Traes_5DL_2C6BEA648, Traes_5DL_309650024, Traes_5DL_32AE8E2A6, Traes_5DL_32B83E57E, Traes_5DL_3688C6292,
Traes_5DL_36EA2ED14, Traes_5DL_3DEB057E7, Traes_5DL_447605CBA, Traes_5DL_45B56AC1F, Traes_5DL_4CC446683, Traes_5DL_501D916C6, Traes_5DL_530CF055A, Traes_5DL_59AF9745E, Traes_5DL_5A740A1EF, Traes_5DL_5B0D1B92A, Traes_5DL_5F68C8388, Traes_5DL_5FD3B95C7, Traes_5DL_63C30FA61, Traes_5DL_6CEB3F3BB, Traes_5DL_6F67C6693, Traes_5DL_736BC1383, Traes_5DL_74373B21A, Traes_5DL_7CEACE508, Traes_5DL_7F82B2331, Traes_5DL_84F15233E, Traes_5DL_89190A61A, Traes_5DL_8D2F67120, Traes_5DL_979C1BE11, Traes_5DL_9AA176C1D, Traes_5DL_9B03117D6,
Traes_5DL_9D4164773, Traes_5DL_A352668BD, Traes_5DL_A69B2A034, Traes_5DL_A86B87602, Traes_5DL_A98805251, Traes_5DL_ACC63BBE8, Traes_5DL_B27E96B65, Traes_5DL_B384EDFA1, Traes_5DL_B409707A8, Traes_5DL_B4E921F2C, Traes_5DL_C334D859A, Traes_5DL_C3B688FE2, Traes_5DL_C48A077A1, Traes_5DL_C7B1A713A, Traes_5DL_CA6B59C5C, Traes_5DL_CAC5B8683, Traes_5DL_CD17C5278, Traes_5DL_CEDABCD95, Traes_5DL_D1DBFD553, Traes_5DL_D1E86E162, Traes_5DL_D3DF5A790, Traes_5DL_D58768AC8, Traes_5DL_D8AE9432A, Traes_5DL_DCA3277AC, Traes_5DL_DDCD2701D,
Traes_5DL_DE9A8CD90, Traes_5DL_E5F053281, Traes_5DL_EB5CA9090, Traes_5DL_ED021ABEF, Traes_5DL_F15FFB549, Traes_5DL_F2D529B52, Traes_5DL_F30C83ADE, Traes_5DL_F657BF165, Traes_5DL_F66D7EF84, Traes_5DL_FA626A188, Traes_5DL_FB05B4F03, Traes_5DL_FEEC4940A, Traes_5DS_07831051F, Traes_5DS_07831051F1, Traes_5DS_1121EE05F, Traes_5DS_1C30ABCD3, Traes_5DS_248A474A1, Traes_5DS_3470B5005, Traes_5DS_54AA0DBA0, Traes_5DS_5EB7F26C0, Traes_5DS_6886AAC29, Traes_5DS_6CB522A55, Traes_5DS_6CD14BA43, Traes_5DS_6E0942729, Traes_5DS_6F66D5E33,
Traes_5DS_71311B3C4, Traes_5DS_8A8D193E8, Traes_5DS_93720B26F, Traes_5DS_940304198, Traes_5DS_9C4213631, Traes_5DS_A37C42B50, Traes_5DS_A37C42B501, Traes_5DS_A586F7675, Traes_5DS_A6E195EB5, Traes_5DS_AD930AAA7, Traes_5DS_BDF5CCD6F, Traes_5DS_BEC4270EB, Traes_5DS_D92348F2E, Traes_5DS_DB8524A64, Traes_5DS_E5971A8AB, Traes_5DS_E6E053051, Traes_6AL_01064333A, Traes_6AL_03A5B7087, Traes_6AL_100118C24, Traes_6AL_14782335F, Traes_6AL_1688E9E0A, Traes_6AL_1ACC8FC1B, Traes_6AL_1C51A2182, Traes_6AL_1E147D8C3, Traes_6AL_3D8BB5A5E,
Traes_6AL_3EB6927D9, Traes_6AL_42AEB5299, Traes_6AL_4815187D4, Traes_6AL_54C680E88, Traes_6AL_552B6931D, Traes_6AL_5ADE59E0F, Traes_6AL_5DF4A5674, Traes_6AL_5E2427983, Traes_6AL_6C83EA2A1, Traes_6AL_7CCBA3120, Traes_6AL_81A3418D4, Traes_6AL_8FC291D43, Traes_6AL_8FD5041E7, Traes_6AL_911E27D96, Traes_6AL_9B90880D5, Traes_6AL_A89445431, Traes_6AL_AC7FC445B, Traes_6AL_B2256B77F, Traes_6AL_B24A345FE, Traes_6AL_BD69542B7, Traes_6AL_C1ABC9393, Traes_6AL_C613D0D04, Traes_6AL_C78A4D4B5, Traes_6AL_D153AC732, Traes_6AL_D16774F7A,
Traes_6AL_D832065D1, Traes_6AL_D8F58E6E1, Traes_6AL_DDF2EBF31, Traes_6AL_E77037FF1, Traes_6AL_FA8E7F079, Traes_6AS_004F23F1C, Traes_6AS_02B9722F3, Traes_6AS_1B66DFC37, Traes_6AS_1C62CE076, Traes_6AS_29D99BF7C, Traes_6AS_2BE85E20D1, Traes_6AS_2F7D2E4C3, Traes_6AS_36BCCE63D, Traes_6AS_3A682BA20, Traes_6AS_3F66BF8A3, Traes_6AS_3F9F02641, Traes_6AS_48D32BD2E, Traes_6AS_4B4B67337, Traes_6AS_53820180A, Traes_6AS_5896DC565, Traes_6AS_5B414F54C, Traes_6AS_5EF3D5A9D, Traes_6AS_5F60E41FF, Traes_6AS_653CE86DE, Traes_6AS_67671689C,
Traes_6AS_68AD15C6B, Traes_6AS_69909834A, Traes_6AS_6EF7B8338, Traes_6AS_7E8810642, Traes_6AS_8A0991E1C, Traes_6AS_8B33EAD19, Traes_6AS_90C614F01, Traes_6AS_9321C1C5B, Traes_6AS_9762AE81D, Traes_6AS_990AA63BC, Traes_6AS_99102B19F, Traes_6AS_9A5648380, Traes_6AS_9F5FE8550, Traes_6AS_A999A6AA4, Traes_6AS_ABC65BD89, Traes_6AS_ADF15BE45, Traes_6AS_AE16EFFA8, Traes_6AS_BA6B25C1B, Traes_6AS_BBF3A134B, Traes_6AS_BDE65E483, Traes_6AS_C1AD027FA, Traes_6AS_D6C1075A5, Traes_6AS_D902F1E42, Traes_6AS_DFDE4E87C, Traes_6AS_E313203D0,
Traes_6AS_E535B21AB, Traes_6AS_F7032E740, Traes_6AS_F8DD3F06A, Traes_6BL_010359A81, Traes_6BL_0706A2F98, Traes_6BL_0C47ED9AC, Traes_6BL_1037AC7B4, Traes_6BL_11AA85092, Traes_6BL_31B911B14, Traes_6BL_3C9997055, Traes_6BL_656CEE181, Traes_6BL_6F18AFCE3, Traes_6BL_8E897C3DD, Traes_6BL_91E04D13F, Traes_6BL_9C53E0FDC, Traes_6BL_CED3DB508, Traes_6BL_D413BB851, Traes_6BL_E4DC61863, Traes_6BL_EB5F54D57, Traes_6BL_F027ABE68, Traes_6BL_F3A5A99E6, Traes_6BL_F5A80E9D3, Traes_6BL_F87B13A5F, Traes_6BL_FB6315CF8, Traes_6BS_067F0357E,
Traes_6BS_13CAC475F, Traes_6BS_15B6ECB56, Traes_6BS_44C94EF7A, Traes_6BS_460814030, Traes_6BS_4B23FB2A3, Traes_6BS_7BA051651, Traes_6BS_7DB8C58861, Traes_6BS_7FB8C0073, Traes_6BS_826257F1B, Traes_6BS_8B7A8152F, Traes_6BS_940439E58, Traes_6BS_95C487FB9, Traes_6BS_9FD2AB58A, Traes_6BS_B0EF3618D, Traes_6BS_B46257284, Traes_6BS_B70691D58, Traes_6BS_CE2EE1CBB, Traes_6BS_D600A8DCD, Traes_6BS_DA8DF3904, Traes_6BS_F9B931918, Traes_6DL_060A32386, Traes_6DL_06FF61753, Traes_6DL_1213896DC, Traes_6DL_13EE30C41, Traes_6DL_2C4C7176F,
Traes_6DL_2D910DA74, Traes_6DL_42A839B66, Traes_6DL_4BEFF0A7F, Traes_6DL_58B5347C8, Traes_6DL_67BADA33D, Traes_6DL_6E58DED42, Traes_6DL_6EC6422A5, Traes_6DL_73C84031F, Traes_6DL_7E3D0675F, Traes_6DL_97E0EF6C6, Traes_6DL_9E0C8BA23, Traes_6DL_A29B9E005, Traes_6DL_B46257284, Traes_6DL_C1C8B54BF, Traes_6DL_C230EB5A0, Traes_6DL_C8E6F6BD8, Traes_6DL_CAAF303BF, Traes_6DL_D3AD78011, Traes_6DL_D830EA2BF, Traes_6DL_DA233B945, Traes_6DL_DB3311120, Traes_6DL_E4CEA355F, Traes_6DL_E6A9956C8, Traes_6DL_E775DA1A0, Traes_6DL_E86D6E33B,
Traes_6DL_EDB4FAEA8, Traes_6DL_EEAF6E5DD, Traes_6DL_F5F606951, Traes_6DL_F863C67B9, Traes_6DS_07A62196E, Traes_6DS_0CAC4B5FF, Traes_6DS_17B737547, Traes_6DS_1FC471B7F, Traes_6DS_2002521C8, Traes_6DS_2044B9282, Traes_6DS_2F92B7BA8, Traes_6DS_320989EBE, Traes_6DS_393733E7C, Traes_6DS_45B91B383, Traes_6DS_4B55F4A4A, Traes_6DS_4B92712B4, Traes_6DS_4EAAEFBB0, Traes_6DS_67D80DA68, Traes_6DS_6975B51071, Traes_6DS_87860878F, Traes_6DS_92E3C3B7E, Traes_6DS_A3249A153, Traes_6DS_B02C15A2F, Traes_6DS_C34AC534E, Traes_6DS_C6B122880,
Traes_6DS_C9CAE7E0D, Traes_6DS_D1A8AD644, Traes_6DS_D8300E50E, Traes_6DS_D88092670, Traes_6DS_DF241FF21, Traes_6DS_F25440411, Traes_6DS_F3077393C, Traes_7AL_00BB033C1, Traes_7AL_040989DEB, Traes_7AL_076AA8AB8, Traes_7AL_0958540A7, Traes_7AL_11EC7E2E4, Traes_7AL_138CA9C35, Traes_7AL_256785024, Traes_7AL_260863895, Traes_7AL_2FF386F35, Traes_7AL_35E9A3E91, Traes_7AL_40D386395, Traes_7AL_420BAE2D2, Traes_7AL_4636AD6B7, Traes_7AL_469B2EE88, Traes_7AL_46EA905C1, Traes_7AL_4F6E02275, Traes_7AL_510A422EF, Traes_7AL_72A08AF23,
Traes_7AL_7A2639A1B, Traes_7AL_88E62840F, Traes_7AL_96BD2C8BB, Traes_7AL_9C253FEDC, Traes_7AL_9ED6357DA, Traes_7AL_A9FD754D6, Traes_7AL_B28C390F5, Traes_7AL_B80818170, Traes_7AL_B852C9511, Traes_7AL_C3FEBECBC, Traes_7AL_C817A0712, Traes_7AL_D21B03D42, Traes_7AL_D69B0DC0B, Traes_7AL_D93FC054C, Traes_7AL_E70AC6C0C, Traes_7AL_E931A7EBF, Traes_7AS_012E5B1DA, Traes_7AS_135C2EB70, Traes_7AS_1C89ABBED, Traes_7AS_2742DDF6C, Traes_7AS_2831C6473, Traes_7AS_287FBD50C, Traes_7AS_2E2B0FED1, Traes_7AS_3B66B513A, Traes_7AS_3EAE1AB52,
Traes_7AS_4341FB0C4, Traes_7AS_47F33286F, Traes_7AS_4EC7D579E, Traes_7AS_4F591C7F1, Traes_7AS_6041D0C1C, Traes_7AS_631A20A84, Traes_7AS_65AAE7F12, Traes_7AS_6A4480EE7, Traes_7AS_6EE1182D42, Traes_7AS_6FD40BD6F, Traes_7AS_6FD40BD6F1, Traes_7AS_6FD40BD6F2, Traes_7AS_7499A734B, Traes_7AS_7CB882E81, Traes_7AS_84DDD8FB3, Traes_7AS_8FDF4E3FD, Traes_7AS_9B69AC06B, Traes_7AS_9C283FE66, Traes_7AS_A11C8B9F1, Traes_7AS_A1EEBDAEE, Traes_7AS_B14C189F7, Traes_7AS_B63D7BB2A, Traes_7AS_B94033ED5, Traes_7AS_BB4A07546, Traes_7AS_D92199573,
Traes_7AS_E110CFCF9, Traes_7AS_ECA1064B9, Traes_7AS_EDFB9AC0D, Traes_7AS_EE06BF5E8, Traes_7AS_EFEF727AC, Traes_7AS_FD0451A3C, Traes_7AS_FFB7CAFC3, Traes_7BL_0D88BEC92, Traes_7BL_11447BB201, Traes_7BL_12F2DEEC5, Traes_7BL_163D2C6B5, Traes_7BL_16F8858AC, Traes_7BL_1D7860435, Traes_7BL_2F1100E68, Traes_7BL_355C57C89, Traes_7BL_3F820DEBB, Traes_7BL_4409117A8, Traes_7BL_4409117A81, Traes_7BL_4955BA7E7, Traes_7BL_591C11F16, Traes_7BL_62E16D300, Traes_7BL_64A1E7C6A, Traes_7BL_668EB5E11, Traes_7BL_68F99432A, Traes_7BL_7F59424FF,
Traes_7BL_820602F3E, Traes_7BL_88AC5B8F8, Traes_7BL_960488EE5, Traes_7BL_99F22C05C, Traes_7BL_9FED7F55E, Traes_7BL_A54AA7230, Traes_7BL_B2D191807, Traes_7BL_B45AF8E86, Traes_7BL_B6B941262, Traes_7BL_B8F43EFA7, Traes_7BL_B9998DFAB, Traes_7BL_BA8CE30D2, Traes_7BL_D3C1A3D66, Traes_7BL_E69657E80, Traes_7BL_EA59998D1, Traes_7BL_F7B83E885, Traes_7BL_FE41B5089, Traes_7BL_FFE81B381, Traes_7BS_074195003, Traes_7BS_1D93B43EE, Traes_7BS_20BB970B7, Traes_7BS_27CB26083, Traes_7BS_29620B4A7, Traes_7BS_2E4959361, Traes_7BS_3622C9D4C,
Traes_7BS_5EF3D5A9D, Traes_7BS_69DECBBC0, Traes_7BS_737D6469B, Traes_7BS_873511EFA, Traes_7BS_8943D279C, Traes_7BS_8C3FD4462, Traes_7BS_8F1C8872E, Traes_7BS_AB3A97471, Traes_7BS_BA937B73D, Traes_7BS_CF247665F, Traes_7BS_D44BF9961, Traes_7BS_DCED460C4, Traes_7BS_E6B3902EF, Traes_7BS_EB50DB903, Traes_7BS_EC0D7E993, Traes_7BS_EEB5C1898, Traes_7BS_F0E4748B2, Traes_7BS_F864CC5FA, Traes_7DL_2FD22B3DE, Traes_7DL_35A4FFEFD, Traes_7DL_36BC42B1F, Traes_7DL_3B21E04CF, Traes_7DL_458E8529C, Traes_7DL_47F44D60A, Traes_7DL_4E7722640,
Traes_7DL_50ED7AFF4, Traes_7DL_57C7B2136, Traes_7DL_58184284F, Traes_7DL_6905A3A62, Traes_7DL_7213DE8AF, Traes_7DL_7A8C30CB7, Traes_7DL_7B0ABD21E, Traes_7DL_85F15FD45, Traes_7DL_8711D31FE, Traes_7DL_87A7D324B, Traes_7DL_89273317D, Traes_7DL_8AE9DEFCD, Traes_7DL_8DFE5AF5E, Traes_7DL_95E6AD721, Traes_7DL_9AA218CF0, Traes_7DL_B3F049C69, Traes_7DL_B46257284, Traes_7DL_B71A36491, Traes_7DL_B8084A8ED, Traes_7DL_B979E9D9C, Traes_7DL_B9EF4FCAD, Traes_7DL_C2B1A1776, Traes_7DL_C681F3459, Traes_7DL_C6CFED1F8, Traes_7DL_C9F4E16B6,
Traes_7DL_DC0425A92, Traes_7DL_E112B4B32, Traes_7DL_E585517CC, Traes_7DL_E58F852A0, Traes_7DL_EA0F39A0D, Traes_7DL_F130DB97D, Traes_7DL_F33E6D715, Traes_7DL_F758627D6, Traes_7DL_FA15DB03A, Traes_7DL_FE5FE9B5A, Traes_7DS_08724E378, Traes_7DS_12A052839, Traes_7DS_371D15223, Traes_7DS_568F4BB84, Traes_7DS_57C5B8361, Traes_7DS_57C5B83611, Traes_7DS_5C754C7AE, Traes_7DS_5D6297F81, Traes_7DS_6334E98E0, Traes_7DS_63A6D2749, Traes_7DS_699729355, Traes_7DS_6AC59444C, Traes_7DS_6C87F6E33, Traes_7DS_76BA895D6, Traes_7DS_779F8DB0A,
Traes_7DS_7BDA0EDD6, Traes_7DS_8A552FC5D, Traes_7DS_90951AFF4, Traes_7DS_91647DECC, Traes_7DS_955EC27EA, Traes_7DS_95B66A10F, Traes_7DS_97A1BFD48, Traes_7DS_996B0734B, Traes_7DS_A3EB5BFEB, Traes_7DS_AA971E3D1, Traes_7DS_D53C39769, Traes_7DS_D5A2CA4DF, Traes_7DS_D8ABA6AE6, Traes_7DS_DC144757C, Traes_7DS_E3E78AD31, Traes_7DS_E56741EE5, Traes_7DS_ED7CC3207, Traes_7DS_EEE964433, Traes_7DS_F863C67B9
